KBase model GCF_000021805.1: D-Glutamine and D-glutamate metabolism
Organism: Rippkaea orientalis PCC 8801
3 reactions and 3 genes.
The model file names no subsystems; reactions are grouped by the subsystem or pathway that their identifiers have in BiGG, VMH, KEGG or MetaCyc, so a group may be only a fragment of its pathway.

- ATP + L-Alanine + UDP-MurNAc -> ADP + Phosphate + H+ + UDP-N-acetylmuramoyl-L-alanine in the cytosol. UDP-N-acetylmuramate:L-alanine ligase (ADP-forming) (EC 6.3.2.8), encoded by PCC8801_RS12505. KEGG R03193.
- ATP + D-Glutamate + UDP-N-acetylmuramoyl-L-alanine -> ADP + Phosphate + H+ + UDP-N-acetylmuramoyl-L-alanyl-D-glutamate in the cytosol. UDP-N-acetylmuramoyl-L-alanine:D-glutamate ligase(ADP-forming) (EC 6.3.2.9), encoded by PCC8801_RS18400. KEGG R02783.
- L-Glutamate <-> D-Glutamate in the cytosol. glutamate racemase (EC 5.1.1.3), encoded by PCC8801_RS02885. KEGG R00260.

Genes: PCC8801_RS12505, PCC8801_RS18400, PCC8801_RS02885